Organism: Allium sativum
Source: MapMan bin assignment (PLAZA 5.0)

Genes assigned to this bin (5):
Asa0G01724 Asa7G00242 Asa7G00243 Asa7G01308 Asa8G00817

MapMan bin: Cellular respiration > oxidative phosphorylation > NADH dehydrogenase complex > non-core modules > alpha subcomplex > component NDUFA5
Identifier: 2.4.1.4.1.4
Parent bin: Cellular respiration > oxidative phosphorylation > NADH dehydrogenase complex > non-core modules > alpha subcomplex
